Glyoxylate and dicarboxylate metabolism in Bacillus shacheensis HNA 14
Subsystem of EMBL GEMs Bacillus shacheensis HNA 14, a genome-scale metabolic model of Bacillus shacheensis HNA 14. It holds 3 reactions and 8 genes.
The model file names no subsystems; reactions are grouped by the subsystem or pathway that their identifiers have in BiGG, VMH, KEGG or MetaCyc, so a group may be only a fragment of its pathway.

1. Glycolate oxidase (GLYCTO1), EC 1.1.3.15
   Glycolate + O2 → Glyoxylate + Hydrogen peroxide  (cytosol)
   Genes: WP_059104805.1 or (WP_059105718.1 and WP_059105719.1 and WP_059105720.1)

2. Glyoxylate oxidase (GLXO1)
   Glyoxylate + H2O + Nicotinamide adenine dinucleotide → 2 H+ + Nicotinamide adenine dinucleotide - reduced + Oxalate  (cytosol)
   Genes: WP_059102859.1 or WP_059104508.1 or WP_059104933.1

3. Glycine oxidase (GLYO1), EC 1.4.3.19, 1.4.3.3
   Glycine + H2O + O2 → Glyoxylate + Hydrogen peroxide + Ammonium  (cytosol)
   Genes: WP_059104889.1